Minicystis-rosea (paromita98/RECONSTRUCTION-OF-GENOME-SCALE-METABOLIC-MODEL), a genome-scale metabolic model of Minicystis rosea: subsystems with one or two reactions (part 1 of 5)

pyruvate fermentation to acetoin III
- Pyruvate + H+ + TPP → CO2 + 2-Hydroxyethyl-ThPP in the cytosol. pyruvate:thiamin diphosphate acetaldehydetransferase (decarboxylating) (EC 2.2.1.6, 4.1.3.18), encoded by NZ_CP016211_1_260773_261744 and (NZ_CP016211_1_3963416_3965014 or NZ_CP016211_1_9022750_9021158).

acetaldehyde biosynthesis II
- Pyruvate + H+ + TPP → CO2 + 2-Hydroxyethyl-ThPP in the cytosol. pyruvate:thiamin diphosphate acetaldehydetransferase (decarboxylating) (EC 2.2.1.6, 4.1.3.18), encoded by NZ_CP016211_1_260773_261744 and (NZ_CP016211_1_3963416_3965014 or NZ_CP016211_1_9022750_9021158).

alkylnitronates degradation
- O2 + 2 2-Nitropropane → 2 H+ + 2 Nitrite + 2 Acetone in the cytosol. 2-Nitropropane:oxygen 2-oxidoreductase (EC 1.13.12.16, 1.13.11.32), encoded by NZ_CP016211_1_13114309_13115859.

thiosulfate oxidation I (to tetrathionate)
- 2 Cytochrome c3+ + 2 H2S2O3 → 2 H+ + 2 Cytochrome c2+ + Tetrathionate in the cytosol. Thiosulfate:ferricytochrome-c oxidoreductase (EC 1.8.2.2), no gene assigned.
- 3 H+ + 3 NADPH + Sulfite → 3 H2O + 3 NADP + H2S in the cytosol. hydrogen-sulfide:NADP+ oxidoreductase (EC 1.8.1.2), no gene assigned.

actinomycin D biosynthesis
- 3 O2 + 4 o-Aminophenol → 6 H2O + 2 Isophenoxazine in the cytosol. 2-aminophenol:oxygen oxidoreductase (dimerizing) (EC 1.10.3.4), encoded by NZ_CP016211_1_9145031_9146728.
- O2 + 2 o-Aminophenol → 2 H2O + 2 1,2-Benzoquinone monoimine in the cytosol. 2-aminophenol:oxygen oxidoreductase (EC 1.10.3.4), encoded by NZ_CP016211_1_9145031_9146728.

BACTERIOFERRITIN-PWY
- 4 H+ + O2 + 4 Fe2+ → 2 H2O + 4 fe3 in the cytosol. Fe(II):oxygen oxidoreductase (EC 1.16.3.1), no gene assigned.

arsenite oxidation I (respiratory)
- 4 H+ + O2 + 4 Cytochrome c2+ → 2 H2O + 4 Cytochrome c3+ in the cytosol. Ferrocytochrome-c:oxygen oxidoreductase (EC 1.9.3.1), encoded by NZ_CP016211_1_1353825_1352341 or NZ_CP016211_1_5799808_5798279.

arsenite to oxygen electron transfer (via azurin)
- 4 H+ + O2 + 4 Cytochrome c2+ → 2 H2O + 4 Cytochrome c3+ in the cytosol. Ferrocytochrome-c:oxygen oxidoreductase (EC 1.9.3.1), encoded by NZ_CP016211_1_1353825_1352341 or NZ_CP016211_1_5799808_5798279.

NADPH to cytochrome c oxidase via plastocyanin
- 4 H+ + O2 + 4 Cytochrome c2+ → 2 H2O + 4 Cytochrome c3+ in the cytosol. Ferrocytochrome-c:oxygen oxidoreductase (EC 1.9.3.1), encoded by NZ_CP016211_1_1353825_1352341 or NZ_CP016211_1_5799808_5798279.
- H+ + NADP + 2 Reducedferredoxin → NADPH + 2 Oxidizedferredoxin in the cytosol. Ferredoxin:NADP+ oxidoreductase (EC 1.18.1.2, 1.6.7.1), encoded by NZ_CP016211_1_11883876_11883145.

dipyrromethane cofactor biosynthesis
- H2O + 4 Porphobilinogen → 4 NH3 + Hydroxymethylbilane in the cytosol. porphobilinogen:(4-[2-carboxyethyl]-3-[carboxymethyl]pyrrol-2-yl)methyltransferase (hydrolysing) (EC 2.5.1.61, 4.3.1.8), encoded by NZ_CP016211_1_12234266_12233370.

PWY2B4Q-9
- H2O + ATP → H+ + ADP + Phosphate in the cytosol. ATP phosphohydrolase (protein-secreting) (EC 7.1.2.2, 3.6.3.14), encoded by NZ_CP016211_1_11247843_11249516 or NZ_CP016211_1_10067800_10068834 or NZ_CP016211_1_12942304_12941300 or NZ_CP016211_1_139702_138959 or NZ_CP016211_1_3291309_3293051 or NZ_CP016211_1_5379507_5378080 or NZ_CP016211_1_9443324_9441858.

arsenate detoxification III (mycothiol)
- H2O + ATP → H+ + ADP + Phosphate in the cytosol. ATP phosphohydrolase (protein-secreting) (EC 7.1.2.2, 3.6.3.14), encoded by NZ_CP016211_1_11247843_11249516 or NZ_CP016211_1_10067800_10068834 or NZ_CP016211_1_12942304_12941300 or NZ_CP016211_1_139702_138959 or NZ_CP016211_1_3291309_3293051 or NZ_CP016211_1_5379507_5378080 or NZ_CP016211_1_9443324_9441858.
- H2O [cytosol] + ATP [cytosol] + fe3 [extracellular space] → H+ [cytosol] + fe3 [cytosol] + ADP [cytosol] + Phosphate [cytosol]. ATP phosphohydrolase (ferric-ion-transporting) (EC 3.6.3.30, 7.2.2.e), encoded by NZ_CP016211_1_10597470_10595557 or NZ_CP016211_1_12141069_12140023 or NZ_CP016211_1_5196099_5195023 or NZ_CP016211_1_5372535_5370307 or NZ_CP016211_1_5605187_5603820 or NZ_CP016211_1_6748159_6746456 or NZ_CP016211_1_6993027_6994082 or NZ_CP016211_1_7375705_7374044 or NZ_CP016211_1_9787850_9788860.

oleandomycin activation/inactivation
- H2O + ATP → H+ + ADP + Phosphate in the cytosol. ATP phosphohydrolase (protein-secreting) (EC 7.1.2.2, 3.6.3.14), encoded by NZ_CP016211_1_11247843_11249516 or NZ_CP016211_1_10067800_10068834 or NZ_CP016211_1_12942304_12941300 or NZ_CP016211_1_139702_138959 or NZ_CP016211_1_3291309_3293051 or NZ_CP016211_1_5379507_5378080 or NZ_CP016211_1_9443324_9441858.
- H2O [cytosol] + ATP [cytosol] + Puromycin [cytosol] → H+ [cytosol] + ADP [cytosol] + Phosphate [cytosol] + Puromycin [extracellular space]. xenobiotic-transporting ATPase (EC 7.6.2.2, 3.6.3.44), encoded by NZ_CP016211_1_3291309_3293051 or NZ_CP016211_1_5379507_5378080 or NZ_CP016211_1_9443324_9441858.

arsenate detoxification II
- H2O + ATP → H+ + ADP + Phosphate in the cytosol. ATP phosphohydrolase (protein-secreting) (EC 7.1.2.2, 3.6.3.14), encoded by NZ_CP016211_1_11247843_11249516 or NZ_CP016211_1_10067800_10068834 or NZ_CP016211_1_12942304_12941300 or NZ_CP016211_1_139702_138959 or NZ_CP016211_1_3291309_3293051 or NZ_CP016211_1_5379507_5378080 or NZ_CP016211_1_9443324_9441858.
- H2O [cytosol] + ATP [cytosol] + fe3 [extracellular space] → H+ [cytosol] + fe3 [cytosol] + ADP [cytosol] + Phosphate [cytosol]. ATP phosphohydrolase (ferric-ion-transporting) (EC 3.6.3.30, 7.2.2.e), encoded by NZ_CP016211_1_10597470_10595557 or NZ_CP016211_1_12141069_12140023 or NZ_CP016211_1_5196099_5195023 or NZ_CP016211_1_5372535_5370307 or NZ_CP016211_1_5605187_5603820 or NZ_CP016211_1_6748159_6746456 or NZ_CP016211_1_6993027_6994082 or NZ_CP016211_1_7375705_7374044 or NZ_CP016211_1_9787850_9788860.

roxarsone degradation I
- H2O + ATP → H+ + ADP + Phosphate in the cytosol. ATP phosphohydrolase (protein-secreting) (EC 7.1.2.2, 3.6.3.14), encoded by NZ_CP016211_1_11247843_11249516 or NZ_CP016211_1_10067800_10068834 or NZ_CP016211_1_12942304_12941300 or NZ_CP016211_1_139702_138959 or NZ_CP016211_1_3291309_3293051 or NZ_CP016211_1_5379507_5378080 or NZ_CP016211_1_9443324_9441858.
- H2O [cytosol] + ATP [cytosol] + fe3 [extracellular space] → H+ [cytosol] + fe3 [cytosol] + ADP [cytosol] + Phosphate [cytosol]. ATP phosphohydrolase (ferric-ion-transporting) (EC 3.6.3.30, 7.2.2.e), encoded by NZ_CP016211_1_10597470_10595557 or NZ_CP016211_1_12141069_12140023 or NZ_CP016211_1_5196099_5195023 or NZ_CP016211_1_5372535_5370307 or NZ_CP016211_1_5605187_5603820 or NZ_CP016211_1_6748159_6746456 or NZ_CP016211_1_6993027_6994082 or NZ_CP016211_1_7375705_7374044 or NZ_CP016211_1_9787850_9788860.

PWY-8421
- H2O + ATP → H+ + ADP + Phosphate in the cytosol. ATP phosphohydrolase (protein-secreting) (EC 7.1.2.2, 3.6.3.14), encoded by NZ_CP016211_1_11247843_11249516 or NZ_CP016211_1_10067800_10068834 or NZ_CP016211_1_12942304_12941300 or NZ_CP016211_1_139702_138959 or NZ_CP016211_1_3291309_3293051 or NZ_CP016211_1_5379507_5378080 or NZ_CP016211_1_9443324_9441858.

PWY-8422
- H2O + ATP → H+ + ADP + Phosphate in the cytosol. ATP phosphohydrolase (protein-secreting) (EC 7.1.2.2, 3.6.3.14), encoded by NZ_CP016211_1_11247843_11249516 or NZ_CP016211_1_10067800_10068834 or NZ_CP016211_1_12942304_12941300 or NZ_CP016211_1_139702_138959 or NZ_CP016211_1_3291309_3293051 or NZ_CP016211_1_5379507_5378080 or NZ_CP016211_1_9443324_9441858.

PWY-8423
- H2O + ATP → H+ + ADP + Phosphate in the cytosol. ATP phosphohydrolase (protein-secreting) (EC 7.1.2.2, 3.6.3.14), encoded by NZ_CP016211_1_11247843_11249516 or NZ_CP016211_1_10067800_10068834 or NZ_CP016211_1_12942304_12941300 or NZ_CP016211_1_139702_138959 or NZ_CP016211_1_3291309_3293051 or NZ_CP016211_1_5379507_5378080 or NZ_CP016211_1_9443324_9441858.

PI-ABC-TRANS
- H2O + ATP → H+ + ADP + Phosphate in the cytosol. ATP phosphohydrolase (protein-secreting) (EC 7.1.2.2, 3.6.3.14), encoded by NZ_CP016211_1_11247843_11249516 or NZ_CP016211_1_10067800_10068834 or NZ_CP016211_1_12942304_12941300 or NZ_CP016211_1_139702_138959 or NZ_CP016211_1_3291309_3293051 or NZ_CP016211_1_5379507_5378080 or NZ_CP016211_1_9443324_9441858.
- H2O [cytosol] + ATP [cytosol] + Phosphate [extracellular space] → H+ [cytosol] + ADP [cytosol] + 2 Phosphate [cytosol]. phosphate-transporting ATPase (EC 3.6.3.27, 3.A.1.7.-, 7.3.2.1), encoded by NZ_CP016211_1_139702_138959 or NZ_CP016211_1_8635201_8636202 or NZ_CP016211_1_9787853_9788899.

NA-F0F1ATPSYN
- H2O + ATP → H+ + ADP + Phosphate in the cytosol. ATP phosphohydrolase (protein-secreting) (EC 7.1.2.2, 3.6.3.14), encoded by NZ_CP016211_1_11247843_11249516 or NZ_CP016211_1_10067800_10068834 or NZ_CP016211_1_12942304_12941300 or NZ_CP016211_1_139702_138959 or NZ_CP016211_1_3291309_3293051 or NZ_CP016211_1_5379507_5378080 or NZ_CP016211_1_9443324_9441858.
- H+ [cytosol] + ADP [cytosol] + Phosphate [cytosol] + 4 Na+ [extracellular space] → H2O [cytosol] + ATP [cytosol] + 4 Na+ [cytosol]. Na+ F1FO ATP synthase (EC 7.2.2.1, 3.6.3.15), encoded by NZ_CP016211_1_11247843_11249516 and NZ_CP016211_1_634179_632767.

iron reduction and absorption
- 2 fe3 + NADH → H+ + 2 Fe2+ + NAD in the cytosol. Fe2+:NAD+ oxidoreductase (EC 1.16.1.7), no gene assigned.

L-glutamate biosynthesis IV
- NAD + 2 L-Glutamate ⇌ H+ + NADH + 2-Oxoglutarate + L-Glutamine in the cytosol. L-glutamate:NAD+ oxidoreductase (transaminating) (EC 1.4.1.14), encoded by (NZ_CP016211_1_13153802_13152369 or NZ_CP016211_1_15296267_15294981) and NZ_CP016211_1_13158404_13154046.

glutathione-peroxide redox reactions
- NAD + 2 GSH ⇌ H+ + NADH + Oxidized glutathione in the cytosol. glutathione:NAD+ oxidoreductase (EC 1.8.1.7, 1.6.4.2), encoded by NZ_CP016211_1_664887_666254.
- 2 GSH + NADP ⇌ H+ + Oxidized glutathione + NADPH in the cytosol. glutathione:NADP+ oxidoreductase (EC 1.8.1.7, 1.6.4.2), encoded by NZ_CP016211_1_664887_666254.

L-glutamine degradation II
- H+ + 2-Oxoglutarate + L-Glutamine + NADPH → 2 L-Glutamate + NADP in the cytosol. L-Glutamate:NADP+ oxidoreductase (transaminating) (EC 1.4.1.13, 2.6.1.53), encoded by NZ_CP016211_1_13153802_13152369 and NZ_CP016211_1_13158404_13154046.

urea degradation II
- 2 H+ + H2O + Urea → CO2 + 2 NH3 in the cytosol. Urea amidohydrolase (EC 3.5.1.5), encoded by NZ_CP016211_1_4362597_4363247 or NZ_CP016211_1_4363376_4365088.

cyanate degradation
- H+ + H2CO3 ⇌ CO2 + H2O in the cytosol. carbonate hydro-lyase (carbon-dioxide-forming) (EC 4.2.1.1), encoded by (NZ_CP016211_1_11260845_11261948 or NZ_CP016211_1_11920828_11922000) and NZ_CP016211_1_5600008_5598728.

CO2 fixation into oxaloacetate (anaplerotic)
- H+ + H2CO3 ⇌ CO2 + H2O in the cytosol. carbonate hydro-lyase (carbon-dioxide-forming) (EC 4.2.1.1), encoded by (NZ_CP016211_1_11260845_11261948 or NZ_CP016211_1_11920828_11922000) and NZ_CP016211_1_5600008_5598728.
- CO2 + H2O + Phosphoenolpyruvate → H+ + Phosphate + Oxaloacetate in the cytosol. phosphate:oxaloacetate carboxy-lyase (adding phosphate;phosphoenolpyruvate-forming) (EC 4.1.1.31), encoded by NZ_CP016211_1_6325109_6322344.

NAD biosynthesis III (from nicotinamide)
- ATP + Nicotinamide ribonucleotide ⇌ NAD + PPi in the cytosol. ATP:nicotinamide-nucleotide adenylyltransferase (EC 2.7.7.18), no gene assigned.
- ATP + Nicotinate ribonucleotide ⇌ PPi + Deamido-NAD in the cytosol. ATP:nicotinamide-nucleotide adenylyltransferase (EC 2.7.7.18), no gene assigned.

guadinomine B biosynthesis
- CO2 + H2O + NH3 + 2 ATP → 3 H+ + 2 ADP + Phosphate + Carbamoylphosphate in the cytosol. Carbon-dioxide:ammonia ligase (ADP-forming,carbamate-phosphorylating) (EC 6.3.4.16, 2.7.2.5), encoded by NZ_CP016211_1_13049392_13052574.

flavin biosynthesis IV (mammalian)
- Riboflavin + ATP → H+ + ADP + FMN in the cytosol. ATP:riboflavin 5'-phosphotransferase (EC 2.7.1.26), no gene assigned.
- ATP + FMN ⇌ PPi + FAD in the cytosol. ATP:FMN adenylyltransferase (EC 2.7.7.2), no gene assigned.

ethylene biosynthesis I (plants)
- H2O + ATP + L-Methionine → H+ + Phosphate + PPi + S-Adenosyl-L-methionine in the cytosol. ATP:L-methionine S-adenosyltransferase (EC 2.5.1.6, 2.4.2.13), encoded by NZ_CP016211_1_12247096_12248247.
- H2O + ATP + Selenomethionine → H+ + Phosphate + PPi + Se-Adenosylselenomethionine in the cytosol. ATP:L-selenomethione S-adenosyltransferase (EC 2.5.1.6, 2.4.2.13), encoded by NZ_CP016211_1_12247096_12248247.

L-methionine degradation I (to L-homocysteine)
- H2O + ATP + L-Methionine → H+ + Phosphate + PPi + S-Adenosyl-L-methionine in the cytosol. ATP:L-methionine S-adenosyltransferase (EC 2.5.1.6, 2.4.2.13), encoded by NZ_CP016211_1_12247096_12248247.
- H2O + ATP + Selenomethionine → H+ + Phosphate + PPi + Se-Adenosylselenomethionine in the cytosol. ATP:L-selenomethione S-adenosyltransferase (EC 2.5.1.6, 2.4.2.13), encoded by NZ_CP016211_1_12247096_12248247.

2'-deoxymugineic acid phytosiderophore biosynthesis
- H2O + ATP + L-Methionine → H+ + Phosphate + PPi + S-Adenosyl-L-methionine in the cytosol. ATP:L-methionine S-adenosyltransferase (EC 2.5.1.6, 2.4.2.13), encoded by NZ_CP016211_1_12247096_12248247.
- H2O + ATP + Selenomethionine → H+ + Phosphate + PPi + Se-Adenosylselenomethionine in the cytosol. ATP:L-selenomethione S-adenosyltransferase (EC 2.5.1.6, 2.4.2.13), encoded by NZ_CP016211_1_12247096_12248247.

S-adenosyl-L-methionine biosynthesis
- H2O + ATP + L-Methionine → H+ + Phosphate + PPi + S-Adenosyl-L-methionine in the cytosol. ATP:L-methionine S-adenosyltransferase (EC 2.5.1.6, 2.4.2.13), encoded by NZ_CP016211_1_12247096_12248247.
- H2O + ATP + Selenomethionine → H+ + Phosphate + PPi + Se-Adenosylselenomethionine in the cytosol. ATP:L-selenomethione S-adenosyltransferase (EC 2.5.1.6, 2.4.2.13), encoded by NZ_CP016211_1_12247096_12248247.

spermine biosynthesis
- H+ + S-Adenosyl-L-methionine → CO2 + S-Adenosylmethioninamine in the cytosol. S-adenosyl-L-methionine carboxy-lyase [(5-deoxy-5-adenosyl)(3-aminopropyl)methylsulfonium-forming] (EC 4.1.1.50), no gene assigned.
- S-Adenosylmethioninamine + Spermidine ⇌ H+ + 5-Methylthioadenosine + Spermine in the cytosol. S-adenosylmethioninamine:spermidine 3-aminopropyltransferase (EC 2.5.1.16), no gene assigned.

aminopropylcadaverine biosynthesis
- H+ + S-Adenosyl-L-methionine → CO2 + S-Adenosylmethioninamine in the cytosol. S-adenosyl-L-methionine carboxy-lyase [(5-deoxy-5-adenosyl)(3-aminopropyl)methylsulfonium-forming] (EC 4.1.1.50), no gene assigned.

spermidine biosynthesis III
- H+ + S-Adenosyl-L-methionine → CO2 + S-Adenosylmethioninamine in the cytosol. S-adenosyl-L-methionine carboxy-lyase [(5-deoxy-5-adenosyl)(3-aminopropyl)methylsulfonium-forming] (EC 4.1.1.50), no gene assigned.
- H+ + L-Arginine → CO2 + Agmatine in the cytosol. L-arginine carboxy-lyase (agmatine-forming) (EC 4.1.1.19), encoded by NZ_CP016211_1_184068_185981.

adenosine nucleotides degradation III
- H2O + AMP → ribose-5-phosphate + Adenine in the cytosol. AMP phosphoribohydrolase (EC 3.2.2.4), no gene assigned.
- H2O + AMP → Adenine + alpha-D-Ribose 5-phosphate in the cytosol. AMP phosphoribohydrolase (EC 3.2.2.4), no gene assigned.

L-lactaldehyde degradation (aerobic)
- H2O + NAD + 2-Oxopropanal → Pyruvate + 2 H+ + NADH in the cytosol. Pyruvaldehyde:NAD+ oxidoreductase (EC 1.2.1.22), encoded by NZ_CP016211_1_13020387_13018873 or NZ_CP016211_1_14442815_14441388 or NZ_CP016211_1_15517313_15515907 or NZ_CP016211_1_2927564_2926212 or NZ_CP016211_1_3995247_3993802 or NZ_CP016211_1_6728941_6727532.
- H2O + NAD + L-Lactaldehyde → 2 H+ + NADH + L-Lactate in the cytosol. (S)-lactaldehyde:NAD+ oxidoreductase (EC 1.2.1.21), encoded by NZ_CP016211_1_13020387_13018873 or NZ_CP016211_1_14442815_14441388 or NZ_CP016211_1_15517313_15515907 or NZ_CP016211_1_2927564_2926212 or NZ_CP016211_1_3995247_3993802 or NZ_CP016211_1_6728941_6727532.

methylglyoxal degradation VII
- H2O + NAD + 2-Oxopropanal → Pyruvate + 2 H+ + NADH in the cytosol. Pyruvaldehyde:NAD+ oxidoreductase (EC 1.2.1.22), encoded by NZ_CP016211_1_13020387_13018873 or NZ_CP016211_1_14442815_14441388 or NZ_CP016211_1_15517313_15515907 or NZ_CP016211_1_2927564_2926212 or NZ_CP016211_1_3995247_3993802 or NZ_CP016211_1_6728941_6727532.
- H2O + NAD + D-Lactaldehyde → 2 H+ + NADH + D-Lactate in the cytosol. (R)-Lactaldehyde:NAD+ 2-oxidoreductase (EC 1.2.1.47), encoded by NZ_CP016211_1_13020387_13018873 or NZ_CP016211_1_14442815_14441388 or NZ_CP016211_1_15517310_15515874 or NZ_CP016211_1_2927564_2926212 or NZ_CP016211_1_3995196_3993784 or NZ_CP016211_1_6107579_6108919 or NZ_CP016211_1_6728941_6727532.

L-malate degradation II
- NAD + L-Malate → CO2 + Pyruvate + NADH in the cytosol. (S)-malate:NAD+ oxidoreductase (decarboxylating) (EC 1.1.1.38), encoded by NZ_CP016211_1_1560809_1559178 or NZ_CP016211_1_6827924_6826278.
- H+ + Oxaloacetate → CO2 + Pyruvate in the cytosol. oxaloacetate carboxy-lyase (pyruvate-forming) (EC 1.1.1.38), encoded by NZ_CP016211_1_12490814_12491818 or NZ_CP016211_1_1560809_1559178 or NZ_CP016211_1_6827924_6826278.

D-malate degradation
- NAD + D-Malate → CO2 + Pyruvate + NADH in the cytosol. (R)-Malate:NAD+ oxidoreductase (decarboxylating) (EC 1.1.1.83), no gene assigned.

gentisate degradation II
- NAD + D-Malate → CO2 + Pyruvate + NADH in the cytosol. (R)-Malate:NAD+ oxidoreductase (decarboxylating) (EC 1.1.1.83), no gene assigned.
- O2 + Gentisate → H+ + Maleylpyruvate in the cytosol. Gentisate:oxygen 1,2-oxidoreductase (decyclizing) (EC 1.13.11.4), no gene assigned.

methylgallate degradation
- H+ + Oxaloacetate → CO2 + Pyruvate in the cytosol. oxaloacetate carboxy-lyase (pyruvate-forming) (EC 1.1.1.38), encoded by NZ_CP016211_1_12490814_12491818 or NZ_CP016211_1_1560809_1559178 or NZ_CP016211_1_6827924_6826278.

protocatechuate degradation I (meta-cleavage pathway)
- H+ + Oxaloacetate → CO2 + Pyruvate in the cytosol. oxaloacetate carboxy-lyase (pyruvate-forming) (EC 1.1.1.38), encoded by NZ_CP016211_1_12490814_12491818 or NZ_CP016211_1_1560809_1559178 or NZ_CP016211_1_6827924_6826278.
- H2O + NAD + 5-Carboxymethyl-2-hydroxymuconic semialdehyde ⇌ 2 H+ + NADH + 5-Carboxymethyl-2-hydroxymuconate in the cytosol. 5-carboxymethyl-2-hydroxymuconic-semialdehyde:NAD+ oxidoreductase (EC 1.2.1.60), encoded by NZ_CP016211_1_13020387_13018873 or NZ_CP016211_1_14442824_14441373 or NZ_CP016211_1_15299171_15297720 or NZ_CP016211_1_6728941_6727532.

L-threonine degradation I
- L-Serine → Pyruvate + NH3 in the cytosol. L-serine ammonia-lyase (EC 4.3.1.17, 4.2.1.13), no gene assigned.
- L-Threonine → NH3 + 2-Oxobutyrate in the cytosol. L-threonine ammonia-lyase (2-oxobutanoate-forming) (EC 4.3.1.19, 4.2.1.16), no gene assigned.

2-hydroxypenta-2,4-dienoate degradation
- NAD + CoA + Acetaldehyde ⇌ H+ + NADH + Acetyl-CoA in the cytosol. acetaldehyde:NAD+ oxidoreductase (CoA-acetylating) (EC 1.2.1.10), encoded by NZ_CP016211_1_5021312_5022634.
- NAD + CoA + Butanal ⇌ H+ + NADH + Butyryl-CoA in the cytosol. butanal:NAD+ oxidoreductase (CoA-acylating) (EC 1.2.1.10), encoded by NZ_CP016211_1_5021312_5022634.

L-threonine degradation IV
- NAD + CoA + Acetaldehyde ⇌ H+ + NADH + Acetyl-CoA in the cytosol. acetaldehyde:NAD+ oxidoreductase (CoA-acetylating) (EC 1.2.1.10), encoded by NZ_CP016211_1_5021312_5022634.
- NAD + CoA + Butanal ⇌ H+ + NADH + Butyryl-CoA in the cytosol. butanal:NAD+ oxidoreductase (CoA-acylating) (EC 1.2.1.10), encoded by NZ_CP016211_1_5021312_5022634.

triethylamine degradation
- NAD + CoA + Acetaldehyde ⇌ H+ + NADH + Acetyl-CoA in the cytosol. acetaldehyde:NAD+ oxidoreductase (CoA-acetylating) (EC 1.2.1.10), encoded by NZ_CP016211_1_5021312_5022634.
- NAD + CoA + Butanal ⇌ H+ + NADH + Butyryl-CoA in the cytosol. butanal:NAD+ oxidoreductase (CoA-acylating) (EC 1.2.1.10), encoded by NZ_CP016211_1_5021312_5022634.

sulfoacetaldehyde degradation IV
- NAD + CoA + Acetaldehyde ⇌ H+ + NADH + Acetyl-CoA in the cytosol. acetaldehyde:NAD+ oxidoreductase (CoA-acetylating) (EC 1.2.1.10), encoded by NZ_CP016211_1_5021312_5022634.
- NAD + CoA + Butanal ⇌ H+ + NADH + Butyryl-CoA in the cytosol. butanal:NAD+ oxidoreductase (CoA-acylating) (EC 1.2.1.10), encoded by NZ_CP016211_1_5021312_5022634.

methanogenesis from acetate
- Phosphate + Acetyl-CoA ⇌ CoA + Acetylphosphate in the cytosol. acetyl-CoA:phosphate acetyltransferase (EC 2.3.1.8), no gene assigned.
- ATP + Acetate ⇌ ADP + Acetylphosphate in the cytosol. ATP:acetate phosphotransferase (EC 2.7.2.15, 2.7.2.1), no gene assigned.

acetate and ATP formation from acetyl-CoA I
- Phosphate + Acetyl-CoA ⇌ CoA + Acetylphosphate in the cytosol. acetyl-CoA:phosphate acetyltransferase (EC 2.3.1.8), no gene assigned.
- ATP + Acetate ⇌ ADP + Acetylphosphate in the cytosol. ATP:acetate phosphotransferase (EC 2.7.2.15, 2.7.2.1), no gene assigned.

sulfoacetaldehyde degradation I
- Phosphate + Acetyl-CoA ⇌ CoA + Acetylphosphate in the cytosol. acetyl-CoA:phosphate acetyltransferase (EC 2.3.1.8), no gene assigned.

pyruvate fermentation to acetate II
- Phosphate + Acetyl-CoA ⇌ CoA + Acetylphosphate in the cytosol. acetyl-CoA:phosphate acetyltransferase (EC 2.3.1.8), no gene assigned.
- ATP + Acetate ⇌ ADP + Acetylphosphate in the cytosol. ATP:acetate phosphotransferase (EC 2.7.2.15, 2.7.2.1), no gene assigned.

sulfolactate degradation II
- Phosphate + Acetyl-CoA ⇌ CoA + Acetylphosphate in the cytosol. acetyl-CoA:phosphate acetyltransferase (EC 2.3.1.8), no gene assigned.
- H+ + 3-Sulfopyruvate → CO2 + Sulfoacetaldehyde in the cytosol. sulfopyruvate carboxy-lyase (EC 4.1.1.79), no gene assigned.

2-deoxy-D-ribose degradation II
- 2 Acetyl-CoA ⇌ CoA + Acetoacetyl-CoA in the cytosol. Acetyl-CoA:acetyl-CoA C-acetyltransferase (EC 2.3.1.16, 2.3.1.9), encoded by NZ_CP016211_1_11582027_11580825 or NZ_CP016211_1_11746248_11747453 or NZ_CP016211_1_11976313_11975165 or NZ_CP016211_1_12117659_12118888 or NZ_CP016211_1_13986125_13987357 or NZ_CP016211_1_3589610_3588408 or NZ_CP016211_1_3790429_3789248.
- Acetyl-CoA + Butyryl-CoA ⇌ CoA + 3-Oxohexanoyl-CoA in the cytosol. butanoyl-CoA:acetyl-CoA C-butanoyltransferase (EC 2.3.1.16, 2.3.1.9), encoded by NZ_CP016211_1_11582027_11580759 or NZ_CP016211_1_11746263_11747450.

L-glutamate degradation I
- H2O + NAD + L-Glutamate ⇌ H+ + NH3 + NADH + 2-Oxoglutarate in the cytosol. L-Glutamate:NAD+ oxidoreductase (deaminating) (EC 1.4.1.3), encoded by NZ_CP016211_1_7954315_7953320.

L-glutamate biosynthesis II
- H2O + NAD + L-Glutamate ⇌ H+ + NH3 + NADH + 2-Oxoglutarate in the cytosol. L-Glutamate:NAD+ oxidoreductase (deaminating) (EC 1.4.1.3), encoded by NZ_CP016211_1_7954315_7953320.
- H2O + L-Glutamate + NADP ⇌ H+ + NH3 + 2-Oxoglutarate + NADPH in the cytosol. L-Glutamate:NADP+ oxidoreductase (deaminating) (EC 1.4.1.4), encoded by NZ_CP016211_1_13153802_13152369 and NZ_CP016211_1_13158404_13154046.

L-glutamate degradation X
- H2O + NAD + L-Glutamate ⇌ H+ + NH3 + NADH + 2-Oxoglutarate in the cytosol. L-Glutamate:NAD+ oxidoreductase (deaminating) (EC 1.4.1.3), encoded by NZ_CP016211_1_7954315_7953320.
- H2O + L-Glutamate + NADP ⇌ H+ + NH3 + 2-Oxoglutarate + NADPH in the cytosol. L-Glutamate:NADP+ oxidoreductase (deaminating) (EC 1.4.1.4), encoded by NZ_CP016211_1_13153802_13152369 and NZ_CP016211_1_13158404_13154046.

ethene biosynthesis IV (engineered)
- H2O + NAD + L-Glutamate ⇌ H+ + NH3 + NADH + 2-Oxoglutarate in the cytosol. L-Glutamate:NAD+ oxidoreductase (deaminating) (EC 1.4.1.3), encoded by NZ_CP016211_1_7954315_7953320.

L-glutamate biosynthesis III
- H2O + L-Glutamate + NADP ⇌ H+ + NH3 + 2-Oxoglutarate + NADPH in the cytosol. L-Glutamate:NADP+ oxidoreductase (deaminating) (EC 1.4.1.4), encoded by NZ_CP016211_1_13153802_13152369 and NZ_CP016211_1_13158404_13154046.

L-glutamine degradation I
- H2O + L-Glutamine → NH3 + L-Glutamate in the cytosol. L-Glutamine amidohydrolase (EC 3.5.1.38, 3.5.1.2), encoded by NZ_CP016211_1_9526792_9526124.
- H2O + D-Glutamine → NH3 + D-Glutamate in the cytosol. D-Glutamine amidohydrolase (EC 3.5.1.38, 3.5.1.2), encoded by NZ_CP016211_1_9526792_9526124.

L-glutamate biosynthesis I
- H2O + L-Glutamine → NH3 + L-Glutamate in the cytosol. L-Glutamine amidohydrolase (EC 3.5.1.38, 3.5.1.2), encoded by NZ_CP016211_1_9526792_9526124.
- H2O + D-Glutamine → NH3 + D-Glutamate in the cytosol. D-Glutamine amidohydrolase (EC 3.5.1.38, 3.5.1.2), encoded by NZ_CP016211_1_9526792_9526124.

L-alanine degradation III
- 2-Oxoglutarate + L-Alanine ⇌ Pyruvate + L-Glutamate in the cytosol. L-Alanine:2-oxoglutarate aminotransferase (EC 2.6.1.2), encoded by NZ_CP016211_1_4207570_4208757.

L-alanine biosynthesis II
- 2-Oxoglutarate + L-Alanine ⇌ Pyruvate + L-Glutamate in the cytosol. L-Alanine:2-oxoglutarate aminotransferase (EC 2.6.1.2), encoded by NZ_CP016211_1_4207570_4208757.

trans-4-hydroxy-L-proline degradation II
- H2O + NADP + 2,5-Dioxopentanoate ⇌ 2 H+ + 2-Oxoglutarate + NADPH in the cytosol. 2,5-dioxopentanoate:NADP+ 5-oxidoreductase (EC 1.2.1.3, 1.1.1.70), encoded by NZ_CP016211_1_13020387_13018873 or NZ_CP016211_1_14442815_14441388 or NZ_CP016211_1_15517313_15515907 or NZ_CP016211_1_2847230_2848525 or NZ_CP016211_1_6107594_6108952 or NZ_CP016211_1_6728941_6727532.

L-arabinose degradation III
- H2O + NADP + 2,5-Dioxopentanoate ⇌ 2 H+ + 2-Oxoglutarate + NADPH in the cytosol. 2,5-dioxopentanoate:NADP+ 5-oxidoreductase (EC 1.2.1.3, 1.1.1.70), encoded by NZ_CP016211_1_13020387_13018873 or NZ_CP016211_1_14442815_14441388 or NZ_CP016211_1_15517313_15515907 or NZ_CP016211_1_2847230_2848525 or NZ_CP016211_1_6107594_6108952 or NZ_CP016211_1_6728941_6727532.

D-arabinose degradation III
- H2O + NADP + 2,5-Dioxopentanoate ⇌ 2 H+ + 2-Oxoglutarate + NADPH in the cytosol. 2,5-dioxopentanoate:NADP+ 5-oxidoreductase (EC 1.2.1.3, 1.1.1.70), encoded by NZ_CP016211_1_13020387_13018873 or NZ_CP016211_1_14442815_14441388 or NZ_CP016211_1_15517313_15515907 or NZ_CP016211_1_2847230_2848525 or NZ_CP016211_1_6107594_6108952 or NZ_CP016211_1_6728941_6727532.

D-galacturonate degradation II
- H+ + 5-Dehydro-4-deoxy-D-glucarate → CO2 + H2O + 2,5-Dioxopentanoate in the cytosol. 5-Dehydro-4-deoxy-D-glucarate hydro-lyase (decarboxylating) (EC 4.2.1.41), no gene assigned.
- H2O + NADP + 2,5-Dioxopentanoate ⇌ 2 H+ + 2-Oxoglutarate + NADPH in the cytosol. 2,5-dioxopentanoate:NADP+ 5-oxidoreductase (EC 1.2.1.3, 1.1.1.70), encoded by NZ_CP016211_1_13020387_13018873 or NZ_CP016211_1_14442815_14441388 or NZ_CP016211_1_15517313_15515907 or NZ_CP016211_1_2847230_2848525 or NZ_CP016211_1_6107594_6108952 or NZ_CP016211_1_6728941_6727532.

D-glucarate degradation II
- H+ + 5-Dehydro-4-deoxy-D-glucarate → CO2 + H2O + 2,5-Dioxopentanoate in the cytosol. 5-Dehydro-4-deoxy-D-glucarate hydro-lyase (decarboxylating) (EC 4.2.1.41), no gene assigned.
- H2O + NADP + 2,5-Dioxopentanoate ⇌ 2 H+ + 2-Oxoglutarate + NADPH in the cytosol. 2,5-dioxopentanoate:NADP+ 5-oxidoreductase (EC 1.2.1.3, 1.1.1.70), encoded by NZ_CP016211_1_13020387_13018873 or NZ_CP016211_1_14442815_14441388 or NZ_CP016211_1_15517313_15515907 or NZ_CP016211_1_2847230_2848525 or NZ_CP016211_1_6107594_6108952 or NZ_CP016211_1_6728941_6727532.

D-glucuronate degradation II
- H+ + 5-Dehydro-4-deoxy-D-glucarate → CO2 + H2O + 2,5-Dioxopentanoate in the cytosol. 5-Dehydro-4-deoxy-D-glucarate hydro-lyase (decarboxylating) (EC 4.2.1.41), no gene assigned.
- H2O + NADP + 2,5-Dioxopentanoate ⇌ 2 H+ + 2-Oxoglutarate + NADPH in the cytosol. 2,5-dioxopentanoate:NADP+ 5-oxidoreductase (EC 1.2.1.3, 1.1.1.70), encoded by NZ_CP016211_1_13020387_13018873 or NZ_CP016211_1_14442815_14441388 or NZ_CP016211_1_15517313_15515907 or NZ_CP016211_1_2847230_2848525 or NZ_CP016211_1_6107594_6108952 or NZ_CP016211_1_6728941_6727532.

D-xylose degradation III
- H2O + NADP + 2,5-Dioxopentanoate ⇌ 2 H+ + 2-Oxoglutarate + NADPH in the cytosol. 2,5-dioxopentanoate:NADP+ 5-oxidoreductase (EC 1.2.1.3, 1.1.1.70), encoded by NZ_CP016211_1_13020387_13018873 or NZ_CP016211_1_14442815_14441388 or NZ_CP016211_1_15517313_15515907 or NZ_CP016211_1_2847230_2848525 or NZ_CP016211_1_6107594_6108952 or NZ_CP016211_1_6728941_6727532.

L-lyxonate degradation
- H2O + NADP + 2,5-Dioxopentanoate ⇌ 2 H+ + 2-Oxoglutarate + NADPH in the cytosol. 2,5-dioxopentanoate:NADP+ 5-oxidoreductase (EC 1.2.1.3, 1.1.1.70), encoded by NZ_CP016211_1_13020387_13018873 or NZ_CP016211_1_14442815_14441388 or NZ_CP016211_1_15517313_15515907 or NZ_CP016211_1_2847230_2848525 or NZ_CP016211_1_6107594_6108952 or NZ_CP016211_1_6728941_6727532.

D-xylose degradation V
- H2O + NADP + 2,5-Dioxopentanoate ⇌ 2 H+ + 2-Oxoglutarate + NADPH in the cytosol. 2,5-dioxopentanoate:NADP+ 5-oxidoreductase (EC 1.2.1.3, 1.1.1.70), encoded by NZ_CP016211_1_13020387_13018873 or NZ_CP016211_1_14442815_14441388 or NZ_CP016211_1_15517313_15515907 or NZ_CP016211_1_2847230_2848525 or NZ_CP016211_1_6107594_6108952 or NZ_CP016211_1_6728941_6727532.

FeMo cofactor biosynthesis
- H+ + CoA + Homocitrate ⇌ H2O + 2-Oxoglutarate + Acetyl-CoA in the cytosol. acetyl-CoA:2-oxoglutarate C-acetyltransferase (thioester-hydrolysing, carboxymethyl forming) (EC 2.3.3.14, 4.1.3.21), no gene assigned.

oxalate degradation IV
- 2 H+ + O2 + Oxalate → 2 CO2 + H2O2 in the cytosol. oxalate:oxygen oxidoreductase (EC 1.2.3.4), encoded by NZ_CP016211_1_634272_632785.

UDP-alpha-D-glucuronate biosynthesis (from UDP-glucose)
- H2O + 2 NAD + UDP-glucose ⇌ 3 H+ + 2 NADH + UDPglucuronate in the cytosol. UDP-glucose:NAD+ 6-oxidoreductase (EC 1.1.1.22), encoded by NZ_CP016211_1_5663211_5664509 or NZ_CP016211_1_6749763_6748468.

teichuronic acid biosynthesis (B. subtilis 168)
- H2O + 2 NAD + UDP-glucose ⇌ 3 H+ + 2 NADH + UDPglucuronate in the cytosol. UDP-glucose:NAD+ 6-oxidoreductase (EC 1.1.1.22), encoded by NZ_CP016211_1_5663211_5664509 or NZ_CP016211_1_6749763_6748468.
- UDP-N-acetylglucosamine ⇌ UDP-N-acetyl-D-galactosamine in the cytosol. UDP-N-acetyl-D-glucosamine 4-epimerase (EC 5.1.3.2), encoded by NZ_CP016211_1_6254074_6255045.

glycine degradation (Stickland reaction)
- ATP + Acetate ⇌ ADP + Acetylphosphate in the cytosol. ATP:acetate phosphotransferase (EC 2.7.2.15, 2.7.2.1), no gene assigned.

phosphonoacetate degradation
- H2O + Fosfonet → Phosphate + Acetate in the cytosol. Phosphonoacetate phosphonohydrolase (EC 3.11.1.2), encoded by NZ_CP016211_1_6106145_6107359.

glycine biosynthesis III
- L-Alanine + Glyoxalate → Pyruvate + Glycine in the cytosol. L-Alanine:glyoxylate aminotransferase (EC 2.6.1.44), encoded by NZ_CP016211_1_5391883_5390735.

L-alanine degradation IV
- H2O + NAD + L-Alanine → Pyruvate + H+ + NH3 + NADH in the cytosol. L-Alanine:NAD+ oxidoreductase (deaminating) (EC 1.4.1.1), encoded by NZ_CP016211_1_10546880_10545774.

L-alanine degradation I
- L-Alanine ⇌ D-Alanine in the cytosol. alanine racemase (EC 5.1.1.10, 5.1.1.1), encoded by NZ_CP016211_1_9609267_9608083.

ansatrienin biosynthesis
- L-Alanine ⇌ D-Alanine in the cytosol. alanine racemase (EC 5.1.1.10, 5.1.1.1), encoded by NZ_CP016211_1_9609267_9608083.

PWY-8072
- L-Alanine ⇌ D-Alanine in the cytosol. alanine racemase (EC 5.1.1.10, 5.1.1.1), encoded by NZ_CP016211_1_9609267_9608083.

UDP-N-acetyl-D-galactosamine biosynthesis I
- UDP-N-acetylglucosamine ⇌ UDP-N-acetyl-D-galactosamine in the cytosol. UDP-N-acetyl-D-glucosamine 4-epimerase (EC 5.1.3.2), encoded by NZ_CP016211_1_6254074_6255045.

UDP-2,3-diacetamido-2,3-dideoxy-alpha-D-mannuronate biosynthesis
- H2O + 2 NAD + UDP-N-acetylglucosamine ⇌ 3 H+ + 2 NADH + UDP-N-acetyl-D-glucosaminouronate in the cytosol. UDP-N-acetyl-D-glucosamine:NAD+ 6-oxidoreductase (EC 1.1.1.136), encoded by NZ_CP016211_1_11795353_11796645 or NZ_CP016211_1_14177318_14176053.